Beta-alanine metabolism in Klebsiella aerogenes G7
Subsystem of AGORA2 Klebsiella aerogenes G7, a genome-scale metabolic model of Klebsiella aerogenes G7, version 2.01. It holds 4 reactions and 8 genes.
Reactions are grouped by the subsystem they have in other AGORA2 strains.

1. Aminobutyraldehyde Dehydrogenase (ABUTD), EC 1.2.1.-, 1.2.1.19, 1.2.1.3
   4-Aminobutanal + H2O + NAD+ => 4-Aminobutanoate + 2 H+ + NADH  (cytoplasm)
   Genes: Klebsiella_aerogenes_G7__.RAST.CDS.4793 or Klebsiella_aerogenes_G7__.RAST.CDS.5135 or Klebsiella_aerogenes_G7__.RAST.CDS.2726 or Klebsiella_aerogenes_G7__.RAST.CDS.1835 or Klebsiella_aerogenes_G7__.RAST.CDS.4714 or Klebsiella_aerogenes_G7__.RAST.CDS.1288 or Klebsiella_aerogenes_G7__.RAST.CDS.1294

2. 4-Aminobutyraldehyde:nad[c]+ oxidoreductase (ABUTR), EC 1.2.1.3
   4-Aminobutanal + H2O + NADP+ <=> 4-Aminobutanoate + 2 H+ + NADPH  (cytoplasm)
   Genes: Klebsiella_aerogenes_G7__.RAST.CDS.4714 or Klebsiella_aerogenes_G7__.RAST.CDS.1835 or Klebsiella_aerogenes_G7__.RAST.CDS.4793 or Klebsiella_aerogenes_G7__.RAST.CDS.5135 or Klebsiella_aerogenes_G7__.RAST.CDS.2726

3. Aspartate 1-Decarboxylase (ASP1DC), EC 4.1.1.11, 4.1.1.15
   L-aspartate + H+ => beta-alanine + CO2  (cytoplasm)
   Genes: Klebsiella_aerogenes_G7__.RAST.CDS.3104

4. Beta-Aminopropion Aldehyde:NAD+ Oxidoreductase (BAMPPALDOX)
   beta-Aminopropion aldehyde + H2O + NAD+ => beta-alanine + 2 H+ + NADH  (cytoplasm)
   Genes: Klebsiella_aerogenes_G7__.RAST.CDS.5135 or Klebsiella_aerogenes_G7__.RAST.CDS.2726 or Klebsiella_aerogenes_G7__.RAST.CDS.4793 or Klebsiella_aerogenes_G7__.RAST.CDS.4714 or Klebsiella_aerogenes_G7__.RAST.CDS.1835

Genes: Klebsiella_aerogenes_G7__.RAST.CDS.4793, Klebsiella_aerogenes_G7__.RAST.CDS.5135, Klebsiella_aerogenes_G7__.RAST.CDS.2726, Klebsiella_aerogenes_G7__.RAST.CDS.1835, Klebsiella_aerogenes_G7__.RAST.CDS.4714, Klebsiella_aerogenes_G7__.RAST.CDS.1288, Klebsiella_aerogenes_G7__.RAST.CDS.1294, Klebsiella_aerogenes_G7__.RAST.CDS.3104